A KEGG organism pathway
Organism: Helicobacter gastrofelis (Prokaryotes > Bacteria > Campylobacterota > Helicobacter)
Projected from a reference pathway through KEGG orthologs, so not all of it need apply to this organism.
Only part of this genome's gene assignments is listed here.

Reaction sequence 1 (genes listed for only part of it)
1) Chorismate => 3-[(1-Carboxyvinyl)oxy]benzoate. Chorismate <=> 3-[(1-Carboxyvinyl)oxy]benzoate + H2O (R10666, EC 4.2.1.151). Catalysed by chorismate dehydratase: mqnA (NHP190012_12450).
2) 3-[(1-Carboxyvinyl)oxy]benzoate => 6-Amino-6-deoxyfutalosine. S-Adenosyl-L-methionine + 3-[(1-Carboxyvinyl)oxy]benzoate + H2O <=> 6-Amino-6-deoxyfutalosine + L-Methionine + HCO3- (R10667, EC 2.5.1.120). Catalysed by aminodeoxyfutalosine synthase: mqnE (NHP190012_10530).
3) 6-Amino-6-deoxyfutalosine => Dehypoxanthine futalosine. 6-Amino-6-deoxyfutalosine + H2O <=> Dehypoxanthine futalosine + Adenine (R10668, EC 3.2.2.30). Catalysed by adenosylhomocysteine/aminodeoxyfutalosine nucleosidase: mtnN (NHP190012_15510).
4) Dehypoxanthine futalosine => Cyclic dehypoxanthine futalosine. Reaction R08588.
5) Cyclic dehypoxanthine futalosine => 1,4-Dihydroxy-6-naphthoate. Cyclic dehypoxanthine futalosine <=> 1,4-Dihydroxy-6-naphthoate + Glycerone (R08589, EC 4.1.99.29). Catalysed by 5,8-dihydroxy-2-naphthoate synthase: NHP190012_10620.

Further reactions
4-Hydroxybenzoate + all-trans-Polyprenyl diphosphate => 4-Hydroxy-3-polyprenylbenzoate. all-trans-Polyprenyl diphosphate + 4-Hydroxybenzoate <=> 4-Hydroxy-3-polyprenylbenzoate + Diphosphate (R05000, EC 2.5.1.39). Catalysed by 4-hydroxybenzoate polyprenyltransferase: ubiA (NHP190012_01230).
2-Methoxy-6-all-trans-polyprenyl-1,4-benzoquinol => 5-Methoxy-2-methyl-3-(all-trans-polyprenyl)benzene-1,4-diol. S-Adenosyl-L-methionine + 2-Methoxy-6-all-trans-polyprenyl-1,4-benzoquinol <=> S-Adenosyl-L-homocysteine + 5-Methoxy-2-methyl-3-(all-trans-polyprenyl)benzene-1,4-diol (R09737, EC 2.1.1.201). Catalysed by demethylmenaquinone methyltransferase / 2-methoxy-6-polyprenyl-1,4-benzoquinol methylase: ubiE (NHP190012_01510).
Demethylmenaquinol => Menaquinol. Demethylmenaquinol + S-Adenosyl-L-methionine <=> Menaquinol + S-Adenosyl-L-homocysteine (R09736, EC 2.1.1.163). Catalysed by demethylmenaquinone methyltransferase / 2-methoxy-6-polyprenyl-1,4-benzoquinol methylase: ubiE.
4-Hydroxy-3-polyprenylbenzoate => 2-Polyprenylphenol. 2-Polyprenylphenol + CO2 <=> 4-Hydroxy-3-polyprenylbenzoate (R04985, EC 4.1.1.98). Catalysed by 4-hydroxy-3-polyprenylbenzoate decarboxylase: ubiD (NHP190012_02810); flavin prenyltransferase: paaD (NHP190012_01570).
6-Amino-6-deoxyfutalosine => Futalosine. 6-Amino-6-deoxyfutalosine + H2O <=> Futalosine + Ammonia (R10695, EC 3.5.4.40). Catalysed by aminodeoxyfutalosine deaminase: add (NHP190012_09140).
2-Polyprenyl-6-methoxy-1,4-benzoquinone + S-Adenosyl-L-methionine <=> 2-Polyprenyl-3-methyl-6-methoxy-1,4-benzoquinone + S-Adenosyl-L-homocysteine (R08774). Catalysed by demethylmenaquinone methyltransferase / 2-methoxy-6-polyprenyl-1,4-benzoquinol methylase: ubiE.

Name of this pathway: Ubiquinone and other terpenoid-quinone biosynthesis - Helicobacter gastrofelis
KEGG pathway hga00130
Class: Metabolism > Metabolism of cofactors and vitamins
